One subsystem of Gut microbiome atlas model msp_1238, a genome-scale metabolic model of unclassified Oscillibacter (metagenomic species pangenome msp_1238): 10 reactions.
The model file names no subsystems; reactions are grouped by the subsystem or pathway that their identifiers have in BiGG, VMH, KEGG or MetaCyc, so a group may be only a fragment of its pathway.

reaction | equation | compartment | EC | gene rule | PMID
L-Leucine:2-oxoglutarate aminotransferase | 2-Oxoglutarate + L-Leucine ⇌ L-Glutamate + 4MOP | cytosol | 2.6.1.42, 2.6.1.6, 2.6.1.67 | - | -
L-Valine:2-oxoglutarate aminotransferase | 2-Oxoglutarate + L-Valine ⇌ L-Glutamate + 3-Methyl-2-oxobutanoate | cytosol | 2.6.1.42, 2.6.1.6 | - | -
L-Isoleucine:2-oxoglutarate aminotransferase | 2-Oxoglutarate + L-Isoleucine ⇌ L-Glutamate + 3MOP | cytosol | 2.6.1.42 | - | -
rxn07434 | TPP + H+ + 3MOP → CO2 + 2-Methyl-1-hydroxybutyl-TPP | cytosol | 1.2.4.4 | - | -
rxn07435 | Lipoamide + 2-Methyl-1-hydroxybutyl-TPP → TPP + S-(2-Methylbutanoyl)-dihydrolipoamide-E | cytosol | 1.2.4.4 | - | -
rxn07430 | TPP + H+ + 3-Methyl-2-oxobutanoate → CO2 + 2-Methyl-1-hydroxypropyl-TPP | cytosol | 1.2.4.4 | - | -
rxn07431 | Lipoamide + 2-Methyl-1-hydroxypropyl-TPP → TPP + S-(2-Methylpropionyl)-dihydrolipoamide | cytosol | 1.2.4.4 | - | -
rxn07432 | TPP + H+ + 4MOP → CO2 + 3-Methyl-1-hydroxybutyl-TPP | cytosol | 1.2.4.4 | - | -
rxn07433 | Lipoamide + 3-Methyl-1-hydroxybutyl-TPP → TPP + S-(3-Methylbutanoyl)-dihydrolipoamide-E | cytosol | 1.2.4.4 | - | -
3-Methylbutanoyl-CoA:(acceptor) 2,3-oxidoreductase | FADH2 + Dimethylacryloyl-CoA → FAD + Isovaleryl-CoA | cytosol | 1.3.99.3, 1.3.99.10 | - | -

Subsystem: Valine, leucine and isoleucine degradation